Organism: Vibrio tetraodonis subsp. pristinus. Proteins placed by automatic annotation (unreviewed entries).

Sub-pathway: phosphatidylglycerol from CDP-diacylglycerol
Step 2 of 2: phosphatidylglycerophosphatase (EC 3.1.3.27). Genes: pgpA (GTG28_10500, A0A6L8LYB2)
  a 1,2-diacyl-sn-glycero-3-phospho-(1'-sn-glycero-3'-phosphate) + H2O = a 1,2-diacyl-sn-glycero-3-phospho-(1'-sn-glycerol) + phosphate [RHEA:33751]

Pathway: phosphatidylglycerol biosynthesis (phospholipid metabolism) in Vibrio tetraodonis subsp. pristinus.
